Lelliottia_amnigena_S13_bc13_testmultiplegenomes (TheMEMOLab/SalmonMicrobialGenomeAtlas_SMGA): Starch and sucrose metabolism
Organism: Lelliottia amnigena
23 reactions and 21 genes.

1. 2-Deoxy-D-glucose 6-phosphate phosphohydrolase, EC 3.1.3.68
   2-Deoxy-D-glucose 6-phosphate + H2O <-> 2-deoxy-D-glucose + H+ + phosphate  (cytosol)
   Genes: Lelliottia_amnigena_S13_bc13__testmultiplegenomes.RAST.CDS.1929

2. 1,4-beta-D-Glucan glucohydrolase, EC 3.2.1.21, 3.2.1.74
   cellobiose + H2O -> 2 D-glucose  (cytosol)
   Genes: Lelliottia_amnigena_S13_bc13__testmultiplegenomes.RAST.CDS.374 or Lelliottia_amnigena_S13_bc13__testmultiplegenomes.RAST.CDS.4907

3. Maltose phosphorylase
   Maltose + phosphate <-> beta D-Glucose 1-phosphate + D-glucose  (cytosol)
   Genes: Lelliottia_amnigena_S13_bc13__testmultiplegenomes.RAST.CDS.4248

4. beta-fructofuranosidase, EC 3.2.1.26
   H2O + Sucrose 6-phosphate -> D-Fructose + D-Glucose 6-phosphate  (cytosol)
   Genes: Lelliottia_amnigena_S13_bc13__testmultiplegenomes.RAST.CDS.1333

5. alpha,alpha-trehalose-phosphate synthase (UDP-forming), EC 2.4.1.15
   D-Glucose 6-phosphate + UDPglucose -> H+ + alpha,alpha-Trehalose 6-phosphate + UDP  (cytosol)
   Genes: Lelliottia_amnigena_S13_bc13__testmultiplegenomes.RAST.CDS.739

6. trehalose-6-phosphate hydrolase, EC 3.2.1.122, 3.2.1.93
   H2O + alpha,alpha-Trehalose 6-phosphate -> D-Glucose 6-phosphate + D-glucose  (cytosol)
   Genes: Lelliottia_amnigena_S13_bc13__testmultiplegenomes.RAST.CDS.3361

7. trehalose-phosphatase, EC 3.1.3.12
   H2O + alpha,alpha-Trehalose 6-phosphate -> phosphate + Trehalose  (cytosol)
   Genes: Lelliottia_amnigena_S13_bc13__testmultiplegenomes.RAST.CDS.738

8. Alpha, Alpha-Trehalase, EC 3.2.1.28
   H2O + Trehalose -> 2 D-glucose  (cytosol)
   Genes: Lelliottia_amnigena_S13_bc13__testmultiplegenomes.RAST.CDS.4163 or (Lelliottia_amnigena_S13_bc13__testmultiplegenomes.RAST.CDS.4163 or Lelliottia_amnigena_S13_bc13__testmultiplegenomes.RAST.CDS.884)

9. maltose-6-phosphate hydrolase
   H2O + Maltose 6-phosphate -> D-Glucose 6-phosphate + D-glucose  (cytosol)
   Genes: Lelliottia_amnigena_S13_bc13__testmultiplegenomes.RAST.CDS.3836 or Lelliottia_amnigena_S13_bc13__testmultiplegenomes.RAST.CDS.76 or Lelliottia_amnigena_S13_bc13__testmultiplegenomes.RAST.CDS.75

10. UDPglucose Pyrophosphohydrolase, EC 3.6.1.45, 3.6.1.8, 3.6.1.9
   H2O + UDPglucose -> D-Glucose 1-phosphate + 2 H+ + UMP  (cytosol)
   Genes: Lelliottia_amnigena_S13_bc13__testmultiplegenomes.RAST.CDS.2786

11. Maltodextrin phosphorylase (maltopentaose), EC 2.4.1.1
   maltopentaose + phosphate <-> D-Glucose 1-phosphate + Maltotetraose  (cytosol)
   Genes: Lelliottia_amnigena_S13_bc13__testmultiplegenomes.RAST.CDS.4248 or (Lelliottia_amnigena_S13_bc13__testmultiplegenomes.RAST.CDS.4257 or Lelliottia_amnigena_S13_bc13__testmultiplegenomes.RAST.CDS.4256)

12. Maltodextrin phosphorylase (maltohexaose), EC 2.4.1.1
   Maltohexaose + phosphate <-> D-Glucose 1-phosphate + maltopentaose  (cytosol)
   Genes: Lelliottia_amnigena_S13_bc13__testmultiplegenomes.RAST.CDS.4248 or (Lelliottia_amnigena_S13_bc13__testmultiplegenomes.RAST.CDS.4257 or Lelliottia_amnigena_S13_bc13__testmultiplegenomes.RAST.CDS.4256)

13. Maltodextrin phosphorylase (maltoheptaose), EC 2.4.1.1
   maltoheptaose + phosphate <-> D-Glucose 1-phosphate + Maltohexaose  (cytosol)
   Genes: Lelliottia_amnigena_S13_bc13__testmultiplegenomes.RAST.CDS.4257 or Lelliottia_amnigena_S13_bc13__testmultiplegenomes.RAST.CDS.4256

14. Amylomaltase (maltohexaose), EC 2.4.1.25
   Maltose + Maltohexaose -> D-glucose + maltoheptaose  (cytosol)
   Genes: Lelliottia_amnigena_S13_bc13__testmultiplegenomes.RAST.CDS.4258 or Lelliottia_amnigena_S13_bc13__testmultiplegenomes.RAST.CDS.4259

15. Maltodextrin glucosidase (maltohexaose), EC 3.2.1.20
   H2O + Maltohexaose -> D-glucose + maltopentaose  (cytosol)
   Genes: Lelliottia_amnigena_S13_bc13__testmultiplegenomes.RAST.CDS.2904

16. Amylomaltase (maltopentaose), EC 2.4.1.25
   Maltose + maltopentaose -> D-glucose + Maltohexaose  (cytosol)
   Genes: Lelliottia_amnigena_S13_bc13__testmultiplegenomes.RAST.CDS.4258 or Lelliottia_amnigena_S13_bc13__testmultiplegenomes.RAST.CDS.4259

17. Maltodextrin glucosidase (maltopentaose), EC 3.2.1.20, 3.2.1.74
   H2O + maltopentaose -> D-glucose + Maltotetraose  (cytosol)
   Genes: Lelliottia_amnigena_S13_bc13__testmultiplegenomes.RAST.CDS.2904

18. Amylomaltase (maltotetraose), EC 2.4.1.25
   Maltose + Maltotetraose -> D-glucose + maltopentaose  (cytosol)
   Genes: Lelliottia_amnigena_S13_bc13__testmultiplegenomes.RAST.CDS.4259 or Lelliottia_amnigena_S13_bc13__testmultiplegenomes.RAST.CDS.4258

19. maltodextrin phosphorylase
   Maltotetraose + phosphate -> D-Glucose 1-phosphate + maltotriose  (cytosol)
   Genes: Lelliottia_amnigena_S13_bc13__testmultiplegenomes.RAST.CDS.4248 or (Lelliottia_amnigena_S13_bc13__testmultiplegenomes.RAST.CDS.4256 or Lelliottia_amnigena_S13_bc13__testmultiplegenomes.RAST.CDS.4257)

20. Amylomaltase (maltotriose), EC 2.4.1.25
   Maltose + maltotriose -> D-glucose + Maltotetraose  (cytosol)
   Genes: Lelliottia_amnigena_S13_bc13__testmultiplegenomes.RAST.CDS.4259 or Lelliottia_amnigena_S13_bc13__testmultiplegenomes.RAST.CDS.4258

21. Maltodextrin Glucosidase (Maltotriose), EC 3.2.1.20
   H2O + maltotriose -> D-glucose + Maltose  (cytosol)
   Genes: Lelliottia_amnigena_S13_bc13__testmultiplegenomes.RAST.CDS.2904

22. Alpha-Glucosidase, EC 3.2.1.20
   H2O + Maltose -> 2 D-glucose  (cytosol)
   Genes: Lelliottia_amnigena_S13_bc13__testmultiplegenomes.RAST.CDS.2904 or Lelliottia_amnigena_S13_bc13__testmultiplegenomes.RAST.CDS.2421

23. maltose O-acetyltransferase, EC 2.3.1.79
   Acetyl-CoA + Maltose <-> Acetyl-maltose + CoA  (cytosol)
   Genes: Lelliottia_amnigena_S13_bc13__testmultiplegenomes.RAST.CDS.2807

Genes: Lelliottia_amnigena_S13_bc13__testmultiplegenomes.RAST.CDS.1929, Lelliottia_amnigena_S13_bc13__testmultiplegenomes.RAST.CDS.4259, Lelliottia_amnigena_S13_bc13__testmultiplegenomes.RAST.CDS.4258, Lelliottia_amnigena_S13_bc13__testmultiplegenomes.RAST.CDS.374, Lelliottia_amnigena_S13_bc13__testmultiplegenomes.RAST.CDS.4907, Lelliottia_amnigena_S13_bc13__testmultiplegenomes.RAST.CDS.1333, Lelliottia_amnigena_S13_bc13__testmultiplegenomes.RAST.CDS.2904, Lelliottia_amnigena_S13_bc13__testmultiplegenomes.RAST.CDS.2421, Lelliottia_amnigena_S13_bc13__testmultiplegenomes.RAST.CDS.3836, Lelliottia_amnigena_S13_bc13__testmultiplegenomes.RAST.CDS.76, Lelliottia_amnigena_S13_bc13__testmultiplegenomes.RAST.CDS.75, Lelliottia_amnigena_S13_bc13__testmultiplegenomes.RAST.CDS.2807, Lelliottia_amnigena_S13_bc13__testmultiplegenomes.RAST.CDS.4248, Lelliottia_amnigena_S13_bc13__testmultiplegenomes.RAST.CDS.4257, Lelliottia_amnigena_S13_bc13__testmultiplegenomes.RAST.CDS.4256, Lelliottia_amnigena_S13_bc13__testmultiplegenomes.RAST.CDS.3361, Lelliottia_amnigena_S13_bc13__testmultiplegenomes.RAST.CDS.738, Lelliottia_amnigena_S13_bc13__testmultiplegenomes.RAST.CDS.739, Lelliottia_amnigena_S13_bc13__testmultiplegenomes.RAST.CDS.4163, Lelliottia_amnigena_S13_bc13__testmultiplegenomes.RAST.CDS.884, Lelliottia_amnigena_S13_bc13__testmultiplegenomes.RAST.CDS.2786